# Pantothenate and CoA biosynthesis - Sphingobium sp. TKS
KEGG pathway spht00770
Organism: Sphingobium sp. TKS (Prokaryotes > Bacteria > Alphaproteobacteria > Sphingobium)
Genes are placed on KEGG's reference pathway by orthology. The organism may not use every step.
Class: Metabolism > Metabolism of cofactors and vitamins

Coenzyme A biosynthesis, pantothenate => CoA (module M00120, complete in this genome):
Step 1: Pantothenate => D-4'-Phosphopantothenate. ATP + Pantothenate <=> ADP + D-4'-Phosphopantothenate (R03018, EC 2.7.1.33). Catalysed by type III pantothenate kinase: K426_07995.
Step 2: D-4'-Phosphopantothenate => (R)-4'-Phosphopantothenoyl-L-cysteine. CTP + D-4'-Phosphopantothenate + L-Cysteine <=> CMP + Diphosphate + (R)-4'-Phosphopantothenoyl-L-cysteine (R04231, EC 6.3.2.5). Catalysed by phosphopantothenoylcysteine decarboxylase / phosphopantothenate---cysteine ligase: K426_19610.
Step 3: (R)-4'-Phosphopantothenoyl-L-cysteine => Pantetheine 4'-phosphate. (R)-4'-Phosphopantothenoyl-L-cysteine <=> Pantetheine 4'-phosphate + CO2 (R03269, EC 4.1.1.36). Catalysed by phosphopantothenoylcysteine decarboxylase / phosphopantothenate---cysteine ligase: K426_19610.
Step 4: Pantetheine 4'-phosphate <=> Dephospho-CoA. ATP + Pantetheine 4'-phosphate <=> Diphosphate + Dephospho-CoA (R03035, EC 2.7.7.3). Catalysed by pantetheine-phosphate adenylyltransferase: coaD (K426_06950).
Step 5: Dephospho-CoA => CoA. ATP + Dephospho-CoA <=> ADP + CoA (R00130, EC 2.7.1.24). Catalysed by dephospho-CoA kinase: coaE (K426_00020).

Pantothenate biosynthesis, valine/L-aspartate => pantothenate (module M00119, partly present):
Step 1: L-Valine <=> 3-Methyl-2-oxobutanoic acid. L-Valine + 2-Oxoglutarate <=> 3-Methyl-2-oxobutanoic acid + L-Glutamate (R01214, EC 2.6.1.42). Catalysed by branched-chain amino acid aminotransferase: K426_20125.
Step 2: 3-Methyl-2-oxobutanoic acid => 2-Dehydropantoate. 5,10-Methylenetetrahydrofolate + 3-Methyl-2-oxobutanoic acid + H2O <=> Tetrahydrofolate + 2-Dehydropantoate (R01226, EC 2.1.2.11). Catalysed by 3-methyl-2-oxobutanoate hydroxymethyltransferase: panB (K426_15500).
Step 3: 2-Dehydropantoate <=> (R)-Pantoate. Reaction R02472. No gene is listed for this step.
Step 4: New starting compound: L-Aspartate => beta-Alanine. Reaction R00489. No gene is listed for this step.
Step 5: (R)-Pantoate + beta-Alanine => Pantothenate. ATP + (R)-Pantoate + beta-Alanine <=> AMP + Diphosphate + Pantothenate (R02473, EC 6.3.2.1). Catalysed by pantoate--beta-alanine ligase: K426_21025.

Further reactions:
* 3-Aminopropanal => beta-Alanine. 3-Aminopropanal + NAD+ + H2O <=> beta-Alanine + NADH + H+ (R00904, EC 1.2.1.3). Catalysed by aldehyde dehydrogenase (NAD+): K426_13765, K426_14660, K426_23379, K426_23394, K426_23529, K426_23619, K426_24309.
* Pantetheine 4'-phosphate <=> Dephospho-CoA. Dephospho-CoA + H2O <=> Pantetheine 4'-phosphate + AMP (R03036, EC 3.6.1.9). Catalysed by nucleoside triphosphate diphosphatase: K426_12965.
* CoA + Apo-[acyl-carrier protein] => Acyl-carrier protein + Adenosine 3',5'-bisphosphate. CoA + Apo-[acyl-carrier protein] <=> Adenosine 3',5'-bisphosphate + Acyl-carrier protein (R01625, EC 2.7.8.7). Catalysed by holo-[acyl-carrier protein] synthase: acpS (K426_03920).
* Pyruvate => (S)-2-Acetolactate. (S)-2-Acetolactate + CO2 <=> 2 Pyruvate (R00226, EC 2.2.1.6). Catalysed by acetolactate synthase I/II/III large subunit: K426_12040; acetolactate synthase I/III small subunit: ilvH (K426_12030).
* (S)-2-Acetolactate => (R)-2,3-Dihydroxy-3-methylbutanoate. (R)-2,3-Dihydroxy-3-methylbutanoate + NADP+ <=> (S)-2-Acetolactate + NADPH + H+ (R04439, EC 1.1.1.86). Catalysed by ketol-acid reductoisomerase: K426_12025.
* (R)-2,3-Dihydroxy-3-methylbutanoate => 3-Methyl-2-oxobutanoic acid. (R)-2,3-Dihydroxy-3-methylbutanoate <=> 3-Methyl-2-oxobutanoic acid + H2O (R04441, EC 4.2.1.9). Catalysed by dihydroxy-acid dehydratase: K426_22309.
* Pantetheine => Pantetheine 4'-phosphate. ATP + Pantetheine <=> ADP + Pantetheine 4'-phosphate (R02971, EC 2.7.1.33). Catalysed by type III pantothenate kinase: K426_07995.
* N-((R)-Pantothenoyl)-L-cysteine => (R)-4'-Phosphopantothenoyl-L-cysteine. ATP + N-((R)-Pantothenoyl)-L-cysteine <=> ADP + (R)-4'-Phosphopantothenoyl-L-cysteine (R04391, EC 2.7.1.33). Catalysed by type III pantothenate kinase: K426_07995.

Modules complete in this genome:
* Valine/isoleucine biosynthesis, pyruvate => valine / 2-oxobutanoate => isoleucine (M00019)
* Coenzyme A biosynthesis, pantothenate => CoA (M00120)
